Organism: Panicum hallii
Source: MapMan bin assignment (PLAZA 5.0)

Genes assigned to this bin (3):
- Pahal.3G115900
- Pahal.3G116000
- Pahal.5G373100

MapMan bin: Carbohydrate metabolism > sucrose metabolism > biosynthesis > sucrose-phosphate phosphatase
Identifier: 3.1.2.8
Parent bin: Carbohydrate metabolism > sucrose metabolism > biosynthesis
